One subsystem of EMBL GEMs Paenibacillus chitinolyticus NBRC 15660, a genome-scale metabolic model of Paenibacillus chitinolyticus NBRC 15660: 11 reactions and 23 genes.
The model file names no subsystems; reactions are grouped by the subsystem or pathway that their identifiers have in BiGG, VMH, KEGG or MetaCyc, so a group may be only a fragment of its pathway.

- 2-Demethylmenaquinol 8 [cytosol] + Dimethyl sulfoxide [extracellular space] → 2-Demethylmenaquinone 8 [cytosol] + Dimethyl sulfide [extracellular space] + H2O [extracellular space]. Dimethyl sulfoxide reductase (Demethylmenaquinol 8), no gene assigned.
- Ubiquinone-8 [cytosol] + D-Glucose [periplasm] + H2O [periplasm] → Ubiquinol-8 [cytosol] + D-Gluconate [periplasm] + H+ [periplasm]. Glucose dehydrogenase (ubiquinone-8 as acceptor) (periplasm), encoded by PC41400_RS11670.
- L-Lactate + Ubiquinone-8 → Pyruvate + Ubiquinol-8 in the cytosol. L-Lactate dehydrogenase (ubiquinone) (EC 1.1.2.3), encoded by PC41400_RS06675 and PC41400_RS06670 and PC41400_RS06665.
- L-Lactate + Menaquinone 8 → Menaquinol 8 + Pyruvate in the cytosol. L-Lactate dehydrogenase (menaquinone) (EC 1.1.2.3), encoded by PC41400_RS06675 and PC41400_RS06670 and PC41400_RS06665.
- H+ + Menaquinone 8 + Nicotinamide adenine dinucleotide - reduced → Menaquinol 8 + Nicotinamide adenine dinucleotide in the cytosol. NADH dehydrogenase (menaquinone-8 & 0 protons), encoded by PC41400_RS13485.
- H+ + Nicotinamide adenine dinucleotide - reduced + Ubiquinone-8 → Nicotinamide adenine dinucleotide + Ubiquinol-8 in the cytosol. NADH dehydrogenase (ubiquinone-8 ), encoded by PC41400_RS02465.
- H+ + Menaquinone 8 + Nicotinamide adenine dinucleotide phosphate - reduced → Menaquinol 8 + Nicotinamide adenine dinucleotide phosphate in the cytosol. NADPH Quinone Reductase (Menaquinone-8), encoded by PC41400_RS13485.
- 5 H+ + 3 Nicotinamide adenine dinucleotide - reduced + Nitrite → 2 H2O + 3 Nicotinamide adenine dinucleotide + Ammonium in the cytosol. Nitrite Reductase (NADH) (EC 1.7.1.4), encoded by nirD and nirB.
- H+ + Nicotinamide adenine dinucleotide phosphate - reduced + Ubiquinone → Nicotinamide adenine dinucleotide phosphate + Ubiquinol in the cytosol. QRr, encoded by PC41400_RS10875.
- Flavin adenine dinucleotide reduced + Ubiquinone-8 → Flavin adenine dinucleotide oxidized + Ubiquinol-8 in the cytosol. Succinate dehyrdogenase, encoded by sdhB and sdhA and PC41400_RS25280.
- H+ + Nicotinamide adenine dinucleotide phosphate - reduced + Oxidized thioredoxin → Nicotinamide adenine dinucleotide phosphate + Reduced thioredoxin in the cytosol. Thioredoxin reductase (NADPH) (EC 1.8.1.9), encoded by PC41400_RS17420 or PC41400_RS18685 or PC41400_RS19400 or PC41400_RS20395 or PC41400_RS07360 or PC41400_RS10015 or PC41400_RS01690 or trxB or WP_042233440.1 or (trxA and trxB) or (trxA and trxB) or (trxA and PC41400_RS17420 and PC41400_RS20395 and WP_042233453.1).

Subsystem: Oxidative Phosphorylation